Pathway: Quorum sensing - Pullulanibacillus sp. KACC 23026
KEGG pathway puk02024
Organism: Pullulanibacillus sp. KACC 23026 (Prokaryotes > Bacteria > Bacilli > Pullulanibacillus)
The steps and any description are KEGG's general ones. This genome's genes are matched to them by orthology.
Class: Cellular Processes > Cellular community - prokaryotes

Interactions and regulation (reference wiring, genes placed by orthology)
  Key: -> activation, -| inhibition, => induced expression, =| repressed expression, --- binding, -+- dissociation, ..> indirect effect, -/- lost interaction, ... state change.
  PU629_06995 [luxS] is linked to R-THMF (relation type not given)
  PU629_01660 [spo0F] -> spo0A (phosphorylation)

Genes
  PU629_06995: S-ribosylhomocysteine lyase [K07173; EC 4.4.1.21]
  hfq (PU629_15435): RNA chaperone Hfq [K03666]
  trpE (PU629_14510): anthranilate synthase component I [K01657; EC 4.1.3.27]
  PU629_02635: amino acid permease [K20265]
  PU629_06100: AMP-binding protein [K01897; EC 6.2.1.3]
  PU629_10080: long-chain fatty acid--CoA ligase [K01897; EC 6.2.1.3]
  PU629_18260: long-chain fatty acid--CoA ligase [K01897; EC 6.2.1.3]
  ribD (PU629_18565): bifunctional diaminohydroxyphosphoribosylaminopyrimidine deaminase/5-amino-6-(5-phosphoribosylamino)uracil reductase RibD [K11752; EC 3.5.4.26, 1.1.1.193]
  PU629_17620: peptide ABC transporter substrate-binding protein [K15580]
  PU629_17615: ABC transporter permease [K15581]
  PU629_17610: ABC transporter permease [K15582]
  PU629_17605: ABC transporter ATP-binding protein [K15583]
  PU629_17600: ATP-binding cassette domain-containing protein [K10823]
  PU629_00715: peptide-binding protein [K02035]
  PU629_01835: glutathione ABC transporter substrate-binding protein [K02035]
  PU629_10455: ABC transporter substrate-binding protein [K02035]
  PU629_12660: ABC transporter substrate-binding protein [K02035]
  PU629_00710: ABC transporter permease [K02033]
  PU629_01825: ABC transporter permease [K02033]
  PU629_10460: ABC transporter permease [K02033]
  PU629_12655: ABC transporter permease [K02033]
  PU629_17985: ABC transporter permease [K02033]
  PU629_00705: ABC transporter permease [K02034]
  PU629_01830: ABC transporter permease [K02034]
  PU629_10465: ABC transporter permease [K02034]
  PU629_12650: ABC transporter permease [K02034]
  PU629_17980: ABC transporter permease [K02034]
  PU629_00725: ABC transporter ATP-binding protein [K02031]
  PU629_01840: ABC transporter ATP-binding protein [K02031]
  PU629_10470: ABC transporter ATP-binding protein [K02031]
  PU629_12645: ABC transporter ATP-binding protein [K02031]
  PU629_17975: ABC transporter ATP-binding protein [K02031]
  PU629_21320: ABC transporter ATP-binding protein [K02031]
  PU629_01845: dipeptide ABC transporter ATP-binding protein [K02032]
  PU629_00720: dipeptide ABC transporter ATP-binding protein [K02032]
  PU629_10475: ABC transporter ATP-binding protein [K02032]
  PU629_12640: ABC transporter ATP-binding protein [K02032]
  PU629_17970: ABC transporter ATP-binding protein [K02032]
  PU629_21315: dipeptide ABC transporter ATP-binding protein [K02032]
  spoIIIJ (PU629_00025): YidC family membrane integrase SpoIIIJ [K03217]
  PU629_03315: competence protein ComK [K02250]
  secE (PU629_21840): preprotein translocase subunit SecE [K03073]
  secG (PU629_04555): preprotein translocase subunit SecG [K03075]
  secY (PU629_21665): preprotein translocase subunit SecY [K03076]
  yajC (PU629_06800): preprotein translocase subunit YajC [K03210]
  secA (PU629_04300): preprotein translocase subunit SecA [K03070; EC 7.4.2.8]
  ftsY (PU629_15830): signal recognition particle-docking protein FtsY [K03110]
  ffh (PU629_15820): signal recognition particle protein [K03106; EC 3.6.5.4]
  PU629_04270: response regulator transcription factor [K07692]
  PU629_16935: response regulator transcription factor [K07692]
  PU629_01660: response regulator [K02490]
  spo0A (PU629_08190): sporulation transcription factor Spo0A [K07699]
  PU629_21580: alkaline phosphatase family protein [K01114; EC 3.1.4.3]
  PU629_05405: helix-turn-helix transcriptional regulator [K20480]
  PU629_04615: ABC transporter ATP-binding protein [K20485]
